Molybdopterin biosynthesis in Trifolium medium

Class: Cofactor biosynthesis. Proteins placed by automatic annotation (unreviewed entries).

Member: molybdopterin synthase (EC 2.8.1.12). Genes: A2U01_0031448 (A0A392PHI8)
  2 [molybdopterin-synthase sulfur-carrier protein]-C-terminal-Gly-aminoethanethioate + cyclic pyranopterin phosphate + H2O = molybdopterin + 2 [molybdopterin-synthase sulfur-carrier protein]-C-terminal Gly-Gly + 2 H(+) [RHEA:26333]
Member: molybdopterin molybdotransferase (EC 2.10.1.1); molybdopterin adenylyltransferase (EC 2.7.7.75). Genes: A0A392P6Z3
  adenylyl-molybdopterin + molybdate = Mo-molybdopterin + AMP + H(+) [RHEA:35047]
  molybdopterin + ATP + H(+) = adenylyl-molybdopterin + diphosphate [RHEA:31331]
Other members. Genes: A2U01_0011069 (A0A392MRL8)
